Organism: Cellulomonas cellasea DSM 20118. Proteins placed by automatic annotation (unreviewed entries).

Member: aconitate hydratase (EC 4.2.1.3). Genes: Q760_11590 (A0A0A0B984)
  citrate = D-threo-isocitrate [RHEA:10336]
Member: methylisocitrate lyase (EC 4.1.3.30). Genes: prpB (Q760_09605, A0A0A0B859)
  (2S,3R)-3-hydroxybutane-1,2,3-tricarboxylate = pyruvate + succinate [RHEA:16809]
Member: 3-isopropylmalate dehydratase (EC 4.2.1.33). Genes: leuC (Q760_00985, A0A0A0B5M5)
  (2R,3S)-3-isopropylmalate = (2S)-2-isopropylmalate [RHEA:32287]

Pathway: propanoate degradation (organic acid metabolism) in Cellulomonas cellasea DSM 20118.
